Fructose and mannose metabolism in Rattus norvegicus
Subsystem of Rat-GEM, a genome-scale metabolic model of Rattus norvegicus, version 2.1.0. It holds 23 reactions and 27 genes.

- ATP + glyceraldehyde -> ADP + D-glyceraldehyde 3-phosphate + H+ in the cytosol. ATP:D-glyceraldehyde 3-phosphotransferase (EC 2.7.1.28), no gene assigned. PMID 12125098.
- D-glucitol + NAD+ <-> glucose + H+ + NADH in the cytosol. Aldehyde Reductase (EC 1.1.1.21), no gene assigned. PMID 9537432.
- D-glucitol + NADP+ <-> glucose + H+ + NADPH in the cytosol. D-Glucitol:NADP+ 1-oxidoreductase (EC 1.1.1.21), encoded by Akr1b1.
- D-glucitol + NAD+ <-> fructose + H+ + NADH in the cytosol. D-Glucitol:NAD+ 2-oxidoreductase (EC 1.1.1.14), encoded by Sord.
- ATP + fructose -> ADP + fructose-1-phosphate + H+ in the cytosol. ATP:D-fructose 1-phosphotransferase (EC 2.7.1.3), encoded by Khk. PMID 2996495, 7833921.
- DHAP + glyceraldehyde <-> fructose-1-phosphate in the cytosol. D-fructose 1-phosphate D-glyceraldehyde-3-phosphate-lyase (EC 4.1.2.13), encoded by Aldoc or Aldob or Aldoa. PMID 5114731, 5655259, 6054986.
- ATP + fructose -> ADP + fructose-3-phosphate + H+ in the cytosol. fructose phosphorylation (EC 2.7.1.-), encoded by Fn3k or Fggy.
- ATP + fructose -> ADP + fructose-6-phosphate + H+ in the cytosol. ATP:D-fructose 6-phosphotransferase (EC 2.7.1.1), encoded by Hkdc1 or Hk1 or Hk2 or Hk3. PMID 16906315, 7061426, 7150652, 8717435.
- ATP + fructose-6-phosphate -> ADP + fructose-2,6-bisphosphate + H+ in the cytosol. 6-phosphofructo-2-kinase (fructose-6-phosphate) (EC 2.7.1.105), encoded by Pfkfb4 or Pfkfb2 or Pfkfb1 or Pfkfb3. PMID 7506254, 7688733.
- fructose-2,6-bisphosphate + H2O -> fructose-6-phosphate + Pi in the cytosol. beta-D-fructose-2,6-bisphosphate 2-phosphohydrolase (EC 3.1.3.46, 3.1.3.11), encoded by Tigar or Pfkfb4 or Pfkfb2 or Pfkfb1 or Pfkfb3. PMID 11245921, 12379646, 15170386, 15581487, 16316985, 2837207.
- fructose-6-phosphate <-> mannose-6-phosphate in the cytosol. D-mannose-6-phosphate aldose-ketose-isomerase (EC 5.3.1.8), encoded by Mpi. PMID 10571009, 12231825, 15033941, 2085314, 7702210, 8381960.
- mannose-6-phosphate -> mannose-1-phosphate in the cytosol. D-mannose 6-phosphate 1,6-phosphomutase (EC 5.4.2.8), encoded by Pmm1 or Pmm2. PMID 10593562, 12889654, 15361947.
- ATP + mannose-1-phosphate -> ADP + D-mannose-1,6-bisphosphate + H+ in the cytosol. FAM20B glycosaminoglycan xylosylkinase (mannose-1-phosphate) (EC 2.7.1.-), encoded by Fam20b. PMID 10085245.
- GDP + H+ + mannose-1-phosphate -> GDP-mannose + Pi in the cytosol. GDP:D-mannose-1-phosphate guanylyltransferase (EC 2.7.7.22, 2.7.7.13), encoded by Gmppa and Gmppb. PMID 13876695.
- GDP-mannose -> GDP-4-dehydro-6-deoxy-D-mannose + H2O in the cytosol. GDP-alpha-D-mannose 4,6-hydro-lyase (GDP-4-dehydro-alpha-D-rhamnose-forming) (EC 4.2.1.47), encoded by Gmds. PMID 9893952.
- GDP-4-dehydro-6-deoxy-D-mannose + H+ + NADH -> GDP-L-fucose + NAD+ in the cytosol. GDP-L-fucose:NADP+ 4-oxidoreductase (3,5-epimerizing) (EC 1.1.1.271), encoded by Gfus. PMID 10410995, 2428310, 9603974.
- GDP-4-dehydro-6-deoxy-D-mannose + H+ + NADPH -> GDP-L-fucose + NADP+ in the cytosol. GDP-L-fucose:NADP+ 4-oxidoreductase (3,5-epimerizing) (EC 1.1.1.271), encoded by Gfus.
- GTP + H+ + mannose-1-phosphate -> GDP-mannose + PPi in the cytosol. GTP:alpha-D-mannose-1-phosphate guanylyltransferase (EC 2.7.7.13), encoded by Gmppa and Gmppb. PMID 10025667, 8549746, 9451026.
- ATP + D-glucitol -> ADP + H+ + sorbitol-3-phosphate in the cytosol. FAM20B glycosaminoglycan xylosylkinase (D-glucitol) (EC 2.7.1.-), encoded by Fam20b. PMID 2211634.
- 6-deoxy-L-galactose + ATP <-> ADP + H+ + L-fucose-1-phosphate in the cytosol. ATP:6-deoxy-L-galactose 1-phosphotransferase (EC 2.7.1.52), encoded by Fcsk. PMID 12056818, 12413479.
- GTP + H+ + L-fucose-1-phosphate -> GDP-L-fucose + PPi in the cytosol. GTP:beta-L-fucose-1-phosphate guanylyltransferase (EC 2.7.7.30), encoded by Fpgt. PMID 5646162, 6251080.
- 6-deoxy-L-galactose -> L-fuculose in the cytosol. L-fucose aldose-ketose-isomerase (EC 5.3.1.25), no gene assigned. PMID 457669, 5050937.
- ATP + mannose -> ADP + H+ + mannose-6-phosphate in the cytosol. ATP:D-mannose 6-phosphotransferase (EC 2.7.1.1), encoded by Hkdc1 or Hk1 or Hk2 or Hk3. PMID 16906315, 7061426, 7150652, 8717435.